Organism: Ovis aries

Ligands in cell-cell communication lists:
1. CTHRC1: listed by ConnectomeDB2025; inferred from the human pair; PMID 18606138
2. WNT1: listed by ConnectomeDB2025; inferred from the human pair; PMID 15388793
3. WNT11: listed by ConnectomeDB2025; inferred from the human pair; PMID 34911552
4. WNT2B: listed by ConnectomeDB2025; inferred from the human pair; PMID 39229119
5. WNT3: listed by ConnectomeDB2025; inferred from the human pair; PMID 15388793
6. WNT5A: listed by ConnectomeDB2025; inferred from the human pair; PMID 12839624, 16602827, 38780011, 39229119
7. WNT5B: listed by ConnectomeDB2025; inferred from the human pair; PMID 38123680
8. WNT8A: listed by ConnectomeDB2025; inferred from the human pair; PMID 30060804

Receptor: ROR2